Organism: Bordetella flabilis. Proteins placed by automatic annotation (unreviewed entries).

Other members. Genes: efp (BAU07_18445, A0A193GHC5)

Pathway: polypeptide chain elongation (protein biosynthesis) in Bordetella flabilis.
